Biotin biosynthesis in Hyalangium minutum

Class: Cofactor biosynthesis. Proteins placed by automatic annotation (unreviewed entries).

Sub-pathway: 7,8-diaminononanoate from 8-amino-7-oxononanoate (SAM route)
Step 1 of 1: adenosylmethionine--8-amino-7-oxononanoate transaminase (EC 2.6.1.62). Genes: bioA (DB31_7494, A0A085WKP4)
  (8S)-8-amino-7-oxononanoate + S-adenosyl-L-methionine = S-adenosyl-4-methylsulfanyl-2-oxobutanoate + (7R,8S)-7,8-diammoniononanoate [RHEA:16861]

Sub-pathway: biotin from 7,8-diaminononanoate
Step 1 of 2: dethiobiotin synthase (EC 6.3.3.3). Genes: bioD (DB31_1442, A0A085WCB3)
  (7R,8S)-7,8-diammoniononanoate + CO2 + ATP = (4R,5S)-dethiobiotin + ADP + phosphate + 3 H(+) [RHEA:15805]
Step 2 of 2: biotin synthase (EC 2.8.1.6). Genes: bioB (DB31_1444, A0A085WCB5)
  (4R,5S)-dethiobiotin + (sulfur carrier)-SH + 2 reduced [2Fe-2S]-[ferredoxin] + 2 S-adenosyl-L-methionine = (sulfur carrier)-H + biotin + 2 5'-deoxyadenosine + 2 L-methionine + 2 oxidized [2Fe-2S]-[ferredoxin] [RHEA:22060]

Not placed at a step:
Member: 8-amino-7-oxononanoate synthase (EC 2.3.1.47). Genes: DB31_1443 (A0A085WCB4)
  6-carboxyhexanoyl-[ACP] + L-alanine + H(+) = (8S)-8-amino-7-oxononanoate + holo-[ACP] + CO2 [RHEA:42288]
